F1LR12
Organism: Rattus norvegicus (translated from human by orthology)
Evidence: text mining, prediction, high-throughput screens or automatic expansion of pathway diagrams; not curated as such by hand
Identifier: F1LR12

Text-mined or predicted regulation:
1. A0A0G2JSI8 regulates transcription of F1LR12 [HTRIdb, ReMap, DoRothEA confidence D; PMID 20610535]
2. Transcription factors without a cited paper, each regulates transcription of F1LR12: A0A0G2JXN7, A0A0G2K7Q3, A0A8I5ZPH2, A0A8I6ADX8, A0A8I6APA0, A0A8I6GBK7, A6HB98, A6HC66, A6HL66, A6I0N3, A6ILF7, A6JDG0, A6JXS1, A6K4S7, A6KC47, Arid3a, Arnt, Ascl1, Atf2, Atf3, Atf7, B0BMU5, Batf, Bcl11a, Bhlhe40, Cdx2, Cebpb, Creb1, E2f5, Esrra, Etv4, Fosl1, Fosl2, Foxm1, Foxo1, Gata1, Gata4, Gata6, Grhl2, Hinfp, Hmbox1, Hnf4g, Hoxb7, Ikzf1, Irf9, Jun, Jund, Kdm5b, Lef1, Max, Mef2a, Mnt, Mxi1, Myod1, Ncoa2, Nfic, Nme2, Nr2f2, Nr2f6, Nr3c1, Onecut1, Pax5, Pax8, Pgr, Pknox1, Rela, Runx2, Rxra, Smad3, Snai2, Sox10, Sox13, Sox6, Sp1, Sp4, Tcf12, Tcf7, Tcf7l2, Tead4, Twist1, Yy1, Zc3h8, Zeb2, Zfp1007l1, Zfp273l-ps1, Zfp318, Zfp644, Zfp658, Znf143, Znf750 [ReMap, DoRothEA confidence D]; A0A8I5ZMQ8, A6IHU9, Esr1, Ets1, Fos, Gata2, Gata3, Hnf4a, Mitf, Tal1, Tfap2c [PAZAR, ReMap, DoRothEA confidence B]; A0A8I5ZMT2, A6JIQ4 [ARACNe-GTEx, ReMap, DoRothEA confidence C]; A0A8I5ZW83, Crem, Mafb, Meis2, Q6MG87, Runx3 [HOCOMOCO, ReMap, DoRothEA confidence C]; A6JX14, Pdx1 [JASPAR, ReMap, DoRothEA confidence C]; A6K0R2, A6K7B1 [HOCOMOCO, JASPAR, ReMap, DoRothEA confidence C]; E2f4, Egr1, Prdm14, Spi1, Tp53 [PAZAR, DoRothEA confidence D]; Ebf1 [ENCODE-proximal, HOCOMOCO, JASPAR, ReMap, DoRothEA confidence C]; Ep300 [ENCODE-distal]; Foxa1 [HOCOMOCO, JASPAR, PAZAR, ReMap, DoRothEA confidence B]; Foxp1 [JASPAR, PAZAR, ReMap, DoRothEA confidence B]; Runx1 [HOCOMOCO, JASPAR, PAZAR, DoRothEA confidence C]